Organism: Silvanigrella aquatica. Proteins placed by automatic annotation (unreviewed entries).

Sub-pathway: lipid IV(A) from (3R)-3-hydroxytetradecanoyl-[acyl-carrier-protein] and UDP-N-acetyl-alpha-D-glucosamine
Step 1 of 6: acyl-[acyl-carrier-protein]--UDP-N-acetylglucosamine O-acyltransferase (EC 2.3.1.129). Genes: lpxA (AXG55_13360, A0A1L4D3Q3)
  a (3R)-hydroxyacyl-[ACP] + UDP-N-acetyl-alpha-D-glucosamine = a UDP-3-O-[(3R)-3-hydroxyacyl]-N-acetyl-alpha-D-glucosamine + holo-[ACP] [RHEA:67812]
Step 2 of 6: UDP-3-O-acyl-N-acetylglucosamine deacetylase (EC 3.5.1.108). Genes: lpxC (AXG55_14180, A0A1L4D451)
  a UDP-3-O-[(3R)-3-hydroxyacyl]-N-acetyl-alpha-D-glucosamine + H2O = a UDP-3-O-[(3R)-3-hydroxyacyl]-alpha-D-glucosamine + acetate [RHEA:67816]

Not placed at a step:
Other members. Genes: AXG55_13375 (A0A1L4D3P2)

Pathway: lipid IV(A) biosynthesis (glycolipid biosynthesis) in Silvanigrella aquatica.
